Glycine biosynthesis in Marinitoga hydrogenitolerans DSM 16785

Class: Amino-acid biosynthesis. Proteins placed by automatic annotation (unreviewed entries).

Sub-pathway: glycine from L-serine
Step 1 of 1: glycine hydroxymethyltransferase (EC 2.1.2.1). Genes: glyA (SAMN02745164_00636, A0A1M4UAA0)
  (6R)-5,10-methylene-5,6,7,8-tetrahydrofolate + glycine + H2O = (6S)-5,6,7,8-tetrahydrofolate + L-serine [RHEA:15481]
